Terpenoid backbone biosynthesis - Psychrobacillus psychrotolerans
KEGG pathway ppst00900
Organism: Psychrobacillus psychrotolerans (Prokaryotes > Bacteria > Bacilli > Psychrobacillus)
Genes are placed on KEGG's reference pathway by orthology. The organism may not use every step.
Only part of this genome's gene assignments is listed here.
Class: Metabolism > Metabolism of terpenoids and polyketides

Terpenoids, also known as isoprenoids, are a large class of natural products consisting of isoprene (C5) units. There are two biosynthetic pathways, the mevalonate pathway and the non-mevalonate pathway or the MEP/DOXP pathway, for the terpenoid building blocks: isopentenyl diphosphate (IPP) and dimethylallyl diphosphate (DMAPP). The action of prenyltransferases then generates higher-order building blocks: geranyl diphosphate (GPP), farsenyl diphosphate (FPP), and geranylgeranyl diphosphate (GGPP), which are the precursors of monoterpenoids (C10), sesquiterpenoids (C15), and diterpenoids (C20), respectively. Condensation of these building blocks gives rise to the precursors of sterols (C30) and carotenoids (C40). The MEP/DOXP pathway is absent in higher animals and fungi, but in green plants the MEP/DOXP and mevalonate pathways co-exist in separate cellular compartments. The MEP/DOXP pathway, operating in the plastids, is responsible for the formation of essential oil monoterpenes and linalyl acetate, some sesquiterpenes, diterpenes, and carotenoids and phytol. The mevalonate pathway, operating in the cytosol, gives rise to triterpenes, sterols, and most sesquiterpenes.

## Reactions
2-C-Methyl-D-erythritol 2,4-cyclodiphosphate => 1-Hydroxy-2-methyl-2-butenyl 4-diphosphate. 2-C-Methyl-D-erythritol 2,4-cyclodiphosphate + 2 Reduced ferredoxin <=> 1-Hydroxy-2-methyl-2-butenyl 4-diphosphate + H2O + 2 Oxidized ferredoxin (R08689, EC 1.17.7.1). Catalysed by (E)-4-hydroxy-3-methylbut-2-enyl-diphosphate synthase: ispG (ACN6MU_07450).
2-C-Methyl-D-erythritol 2,4-cyclodiphosphate => 1-Hydroxy-2-methyl-2-butenyl 4-diphosphate. 1-Hydroxy-2-methyl-2-butenyl 4-diphosphate + H2O + Oxidized flavodoxin <=> 2-C-Methyl-D-erythritol 2,4-cyclodiphosphate + Reduced flavodoxin (R10859, EC 1.17.7.3). Catalysed by (E)-4-hydroxy-3-methylbut-2-enyl-diphosphate synthase: ispG.
